orange1.1g003544m.g targets
Citrus sinensis, PlantRegMap

Method: promoter scan with the factor's binding motif, no further support

Genes with the motif in their promoter (263):
orange1.1g000412m.g, orange1.1g000645m.g, orange1.1g000725m.g, orange1.1g000748m.g, orange1.1g000906m.g, orange1.1g001253m.g, orange1.1g001327m.g, orange1.1g001354m.g, orange1.1g001767m.g, orange1.1g002376m.g, orange1.1g002780m.g, orange1.1g003148m.g, orange1.1g003451m.g, orange1.1g003457m.g, orange1.1g004114m.g, orange1.1g004374m.g, orange1.1g004747m.g, orange1.1g005001m.g, orange1.1g005153m.g, orange1.1g005448m.g, orange1.1g005496m.g, orange1.1g005839m.g, orange1.1g005842m.g, orange1.1g006055m.g, orange1.1g006094m.g,
orange1.1g006255m.g, orange1.1g006587m.g, orange1.1g006817m.g, orange1.1g006828m.g, orange1.1g007124m.g, orange1.1g007155m.g, orange1.1g007208m.g, orange1.1g007452m.g, orange1.1g007558m.g, orange1.1g007703m.g, orange1.1g007773m.g, orange1.1g008111m.g, orange1.1g008297m.g, orange1.1g008621m.g, orange1.1g008999m.g, orange1.1g009149m.g, orange1.1g009398m.g, orange1.1g009448m.g, orange1.1g009517m.g, orange1.1g010292m.g, orange1.1g010753m.g, orange1.1g011100m.g, orange1.1g011286m.g, orange1.1g011670m.g, orange1.1g011848m.g,
orange1.1g011991m.g, orange1.1g012080m.g, orange1.1g012142m.g, orange1.1g012366m.g, orange1.1g012501m.g, orange1.1g012788m.g, orange1.1g013021m.g, orange1.1g013287m.g, orange1.1g013676m.g, orange1.1g013725m.g, orange1.1g014232m.g, orange1.1g014290m.g, orange1.1g014480m.g, orange1.1g014689m.g, orange1.1g014931m.g, orange1.1g015228m.g, orange1.1g015745m.g, orange1.1g015823m.g, orange1.1g016003m.g, orange1.1g017201m.g, orange1.1g017810m.g, orange1.1g018080m.g, orange1.1g018341m.g, orange1.1g018767m.g, orange1.1g018879m.g,
orange1.1g018916m.g, orange1.1g018968m.g, orange1.1g019460m.g, orange1.1g019791m.g, orange1.1g020014m.g, orange1.1g020120m.g, orange1.1g020187m.g, orange1.1g020364m.g, orange1.1g020421m.g, orange1.1g020687m.g, orange1.1g020739m.g, orange1.1g020903m.g, orange1.1g020914m.g, orange1.1g020996m.g, orange1.1g021391m.g, orange1.1g021523m.g, orange1.1g021787m.g, orange1.1g021856m.g, orange1.1g021945m.g, orange1.1g022433m.g, orange1.1g023197m.g, orange1.1g023487m.g, orange1.1g024786m.g, orange1.1g024930m.g, orange1.1g025003m.g,
orange1.1g025171m.g, orange1.1g025281m.g, orange1.1g025287m.g, orange1.1g025464m.g, orange1.1g025809m.g, orange1.1g025973m.g, orange1.1g026172m.g, orange1.1g026184m.g, orange1.1g026291m.g, orange1.1g026335m.g, orange1.1g026608m.g, orange1.1g026806m.g, orange1.1g027331m.g, orange1.1g027428m.g, orange1.1g027682m.g, orange1.1g027772m.g, orange1.1g027896m.g, orange1.1g028653m.g, orange1.1g029238m.g, orange1.1g029321m.g, orange1.1g029511m.g, orange1.1g029549m.g, orange1.1g029735m.g, orange1.1g029943m.g, orange1.1g030572m.g,
orange1.1g030613m.g, orange1.1g030692m.g, orange1.1g031080m.g, orange1.1g031187m.g, orange1.1g031229m.g, orange1.1g031240m.g, orange1.1g031299m.g, orange1.1g031443m.g, orange1.1g032175m.g, orange1.1g032195m.g, orange1.1g032337m.g, orange1.1g033023m.g, orange1.1g033065m.g, orange1.1g033117m.g, orange1.1g033419m.g, orange1.1g033628m.g, orange1.1g033984m.g, orange1.1g034017m.g, orange1.1g034141m.g, orange1.1g034207m.g, orange1.1g034450m.g, orange1.1g034605m.g, orange1.1g034725m.g, orange1.1g034756m.g, orange1.1g034827m.g,
orange1.1g034829m.g, orange1.1g034844m.g, orange1.1g034981m.g, orange1.1g035017m.g, orange1.1g035068m.g, orange1.1g035163m.g, orange1.1g035167m.g, orange1.1g035433m.g, orange1.1g035465m.g, orange1.1g035558m.g, orange1.1g035579m.g, orange1.1g035777m.g, orange1.1g036056m.g, orange1.1g036097m.g, orange1.1g036426m.g, orange1.1g036483m.g, orange1.1g036757m.g, orange1.1g036777m.g, orange1.1g036830m.g, orange1.1g036868m.g, orange1.1g036946m.g, orange1.1g037533m.g, orange1.1g037541m.g, orange1.1g037552m.g, orange1.1g037714m.g,
orange1.1g038085m.g, orange1.1g038104m.g, orange1.1g038323m.g, orange1.1g038512m.g, orange1.1g038623m.g, orange1.1g038645m.g, orange1.1g038649m.g, orange1.1g038835m.g, orange1.1g038903m.g, orange1.1g038994m.g, orange1.1g039015m.g, orange1.1g039169m.g, orange1.1g039343m.g, orange1.1g039503m.g, orange1.1g039530m.g, orange1.1g039557m.g, orange1.1g040042m.g, orange1.1g040088m.g, orange1.1g040100m.g, orange1.1g040285m.g, orange1.1g040386m.g, orange1.1g040453m.g, orange1.1g040742m.g, orange1.1g040782m.g, orange1.1g040888m.g,
orange1.1g041199m.g, orange1.1g041268m.g, orange1.1g041556m.g, orange1.1g041655m.g, orange1.1g041949m.g, orange1.1g042212m.g, orange1.1g042296m.g, orange1.1g042337m.g, orange1.1g042423m.g, orange1.1g042568m.g, orange1.1g042627m.g, orange1.1g042847m.g, orange1.1g042943m.g, orange1.1g043144m.g, orange1.1g043248m.g, orange1.1g043387m.g, orange1.1g043461m.g, orange1.1g043641m.g, orange1.1g044000m.g, orange1.1g044181m.g, orange1.1g044280m.g, orange1.1g044409m.g, orange1.1g044725m.g, orange1.1g045067m.g, orange1.1g045119m.g,
orange1.1g045150m.g, orange1.1g045213m.g, orange1.1g045306m.g, orange1.1g045335m.g, orange1.1g045426m.g, orange1.1g045450m.g, orange1.1g045723m.g, orange1.1g045769m.g, orange1.1g045945m.g, orange1.1g045957m.g, orange1.1g046065m.g, orange1.1g046141m.g, orange1.1g046176m.g, orange1.1g046235m.g, orange1.1g046310m.g, orange1.1g046522m.g, orange1.1g046728m.g, orange1.1g046923m.g, orange1.1g046961m.g, orange1.1g047012m.g, orange1.1g047130m.g, orange1.1g047369m.g, orange1.1g047606m.g, orange1.1g047616m.g, orange1.1g047771m.g,
orange1.1g047828m.g, orange1.1g047874m.g, orange1.1g047929m.g, orange1.1g048171m.g, orange1.1g048238m.g, orange1.1g048277m.g, orange1.1g048284m.g, orange1.1g048540m.g, orange1.1g048571m.g, orange1.1g048733m.g, orange1.1g048740m.g, orange1.1g048765m.g, orange1.1g048770m.g
